# beta-Alanine metabolism - Pseudomonas kielensis
KEGG pathway pkj00410
Organism: Pseudomonas kielensis (Prokaryotes > Bacteria > other Gammaproteobacteria > Pseudomonas)
Projected from a reference pathway through KEGG orthologs, so not all of it need apply to this organism.
Class: Metabolism > Metabolism of other amino acids

Pyrimidine degradation, uracil => beta-alanine, thymine => 3-aminoisobutanoate (module M00046, complete in this genome)
(1) Uracil <=> 5,6-Dihydrouracil. 5,6-Dihydrouracil + NAD+ <=> Uracil + NADH + H+ (R00977, EC 1.3.1.1). Catalysed by dihydropyrimidine dehydrogenase (NAD+) subunit PreT: Q1W70_24530; dihydropyrimidine dehydrogenase (NAD+) subunit PreA: preA (Q1W70_24535).
(2) 5,6-Dihydrouracil <=> 3-Ureidopropionate. 5,6-Dihydrouracil + H2O <=> 3-Ureidopropionate (R02269, EC 3.5.2.2). Catalysed by dihydropyrimidinase: hydA (Q1W70_24525).
(3) 3-Ureidopropionate <=> beta-Alanine. 3-Ureidopropionate + H2O <=> beta-Alanine + CO2 + Ammonia (R00905, EC 3.5.1.6). Catalysed by beta-ureidopropionase / N-carbamoyl-L-amino-acid hydrolase: Q1W70_24515.
(4) New starting compound: Thymine => (R)-5,6-Dihydrothymine. (R)-5,6-Dihydrothymine + NAD+ <=> Thymine + NADH + H+ (R11026, EC 1.3.1.1). Catalysed by dihydropyrimidine dehydrogenase (NAD+) subunit PreT: Q1W70_24530; dihydropyrimidine dehydrogenase (NAD+) subunit PreA: preA.
(5) (R)-5,6-Dihydrothymine => (R)-3-Ureidoisobutyrate. (R)-5,6-Dihydrothymine + H2O <=> (R)-3-Ureidoisobutyrate (R03055, EC 3.5.2.2). Catalysed by dihydropyrimidinase: hydA.
(6) (R)-3-Ureidoisobutyrate => (R)-3-Amino-2-methylpropanoate. (R)-3-Ureidoisobutyrate + H2O <=> (R)-3-Amino-2-methylpropanoate + CO2 + Ammonia (R04666, EC 3.5.1.6). Catalysed by beta-ureidopropionase / N-carbamoyl-L-amino-acid hydrolase: Q1W70_24515.

Further reactions
* Propanoyl-CoA <=> Propenoyl-CoA. Electron-transferring flavoprotein + Propanoyl-CoA <=> Reduced electron-transferring flavoprotein + Propenoyl-CoA (R04432, EC 1.3.8.1). Catalysed by butyryl-CoA dehydrogenase: Q1W70_22895.
* Propenoyl-CoA <=> 3-Hydroxypropionyl-CoA. 3-Hydroxypropionyl-CoA <=> Propenoyl-CoA + H2O (R03045, EC 4.2.1.17). Catalysed by enoyl-CoA hydratase: Q1W70_22900; 3-hydroxyacyl-CoA dehydrogenase / enoyl-CoA hydratase / 3-hydroxybutyryl-CoA epimerase: Q1W70_02025; 3-hydroxyacyl-CoA dehydrogenase / enoyl-CoA hydratase / 3-hydroxybutyryl-CoA epimerase / enoyl-CoA isomerase: fadB (Q1W70_19425).
* 3-Oxopropanoate => Acetyl-CoA. 3-Oxopropanoate + CoA + NAD+ <=> Acetyl-CoA + CO2 + NADH + H+ (R00705, EC 1.2.1.18, 1.2.1.27). Catalysed by malonate-semialdehyde dehydrogenase (acetylating) / methylmalonate-semialdehyde dehydrogenase: Q1W70_00060, Q1W70_06775, Q1W70_06845.
* 3-Oxopropanoate => Acetyl-CoA. 3-Oxopropanoate + CoA + NADP+ <=> Acetyl-CoA + CO2 + NADPH + H+ (R00706, EC 1.2.1.18). Catalysed by malonate-semialdehyde dehydrogenase (acetylating) / methylmalonate-semialdehyde dehydrogenase: Q1W70_00060, Q1W70_06775, Q1W70_06845.
* 3-Oxopropanoate <=> beta-Alanine. L-Alanine + 3-Oxopropanoate <=> Pyruvate + beta-Alanine (R00907, EC 2.6.1.18). Catalysed by beta-alanine--pyruvate transaminase: Q1W70_06850.
* beta-Alanine => Pantothenate. ATP + (R)-Pantoate + beta-Alanine <=> AMP + Diphosphate + Pantothenate (R02473, EC 6.3.2.1). Catalysed by pantoate--beta-alanine ligase: panC (Q1W70_14325).
* 3-Aminopropanal => beta-Alanine. 3-Aminopropanal + NAD+ + H2O <=> beta-Alanine + NADH + H+ (R00904, EC 1.2.1.3). Catalysed by aldehyde dehydrogenase (NAD+): Q1W70_23960.
* Spermidine => 1,3-Diaminopropane + 4-Aminobutyraldehyde. Spermidine + Oxygen + H2O <=> 1,3-Diaminopropane + 4-Aminobutyraldehyde + Hydrogen peroxide (R01914, EC 1.5.99.6). Catalysed by spermidine dehydrogenase: Q1W70_05075.
* 4-Aminobutyraldehyde => 4-Aminobutanoate. 4-Aminobutyraldehyde + NAD+ + H2O <=> 4-Aminobutanoate + NADH + H+ (R02549, EC 1.2.1.19, 1.2.1.3). Catalysed by aldehyde dehydrogenase (NAD+): Q1W70_23960; aminobutyraldehyde dehydrogenase: Q1W70_05045, Q1W70_05070.

Modules complete in this genome
* Pyrimidine degradation, uracil => beta-alanine, thymine => 3-aminoisobutanoate (M00046)
